5-phospho-alpha-D-ribose 1-diphosphate biosynthesis in Methanotorris igneus Kol 5

Class: Metabolic intermediate biosynthesis. Proteins placed by automatic annotation (unreviewed entries).

Sub-pathway: 5-phospho-alpha-D-ribose 1-diphosphate from D-ribose 5-phosphate (route I)
Step 1 of 1: ribose-phosphate diphosphokinase (EC 2.7.6.1). Genes: prs (Metig_1331, F6BES1)
  D-ribose 5-phosphate + ATP = 5-phospho-alpha-D-ribose 1-diphosphate + AMP + H(+) [RHEA:15609]
